Ubiquinone biosynthesis in Serinus canaria

Class: Cofactor biosynthesis. Proteins placed by automatic annotation (unreviewed entries).

Member: 2-methoxy-6-polyprenyl-1,4-benzoquinol methylase (EC 2.1.1.201). Genes: COQ5 (A0A8C9MLJ7)
  a 2-methoxy-6-(all-trans-polyprenyl)benzene-1,4-diol + S-adenosyl-L-methionine = a 5-methoxy-2-methyl-3-(all-trans-polyprenyl)benzene-1,4-diol + S-adenosyl-L-homocysteine + H(+) [RHEA:28286]
Member: 3-demethylubiquinol 3-O-methyltransferase (EC 2.1.1.64); polyprenyldihydroxybenzoate methyltransferase (EC 2.1.1.114). Genes: COQ3 (A0A8C9KSP6)
  a 3-demethylubiquinol + S-adenosyl-L-methionine = a ubiquinol + S-adenosyl-L-homocysteine + H(+) [RHEA:44380]
  a 3-demethylubiquinone + S-adenosyl-L-methionine = a ubiquinone + S-adenosyl-L-homocysteine [RHEA:81215]
  a 3,4-dihydroxy-5-(all-trans-polyprenyl)benzoate + S-adenosyl-L-methionine = a 4-hydroxy-3-methoxy-5-(all-trans-polyprenyl)benzoate + S-adenosyl-L-homocysteine + H(+) [RHEA:44452]
Member: 4-hydroxybenzoate polyprenyltransferase (EC 2.5.1.39). Genes: COQ2 (A0A8C9NRW9)
  an all-trans-polyprenyl diphosphate + 4-hydroxybenzoate = a 4-hydroxy-3-(all-trans-polyprenyl)benzoate + diphosphate [RHEA:44504]
  all-trans-decaprenyl diphosphate + 4-hydroxybenzoate = 4-hydroxy-3-(all-trans-decaprenyl)benzoate + diphosphate [RHEA:44564]
  all-trans-nonaprenyl diphosphate + 4-hydroxybenzoate = 4-hydroxy-3-(all-trans-nonaprenyl)benzoate + diphosphate [RHEA:17709]
Member: 4-hydroxybenzoate polyprenyltransferase (EC 2.5.1.39). Genes: UBIAD1 (A0A8C9MIK7)
  all-trans-decaprenyl diphosphate + 4-hydroxybenzoate = 4-hydroxy-3-(all-trans-decaprenyl)benzoate + diphosphate [RHEA:44564]
  menadiol + (2E,6E,10E)-geranylgeranyl diphosphate = menaquinol-4 + diphosphate [RHEA:74083]
Member: 3-demethoxyubiquinol 3-hydroxylase (EC 1.14.99.60). Genes: COQ7 (A0A8C9NBN6)
  a 5-methoxy-2-methyl-3-(all-trans-polyprenyl)benzene-1,4-diol + AH2 + O2 = a 3-demethylubiquinol + A + H2O [RHEA:50908]
Member: 4-hydroxy-3-methoxy-5-polyprenylbenzoate decarboxylase (EC 4.1.1.130). Genes: COQ4 (A0A8C9MTJ2)
  a 4-hydroxy-3-methoxy-5-(all-trans-polyprenyl)benzoate + H(+) = a 2-methoxy-6-(all-trans-polyprenyl)phenol + CO2 [RHEA:81179]
Member: 2-methoxy-6-polyprenylphenol 4-hydroxylase (EC 1.14.15.46); 4-hydroxy-3-polyprenylbenzoate 5-hydroxylase (EC 1.14.15.45). Genes: COQ6 (A0A8C9N8H4)
  a 2-methoxy-6-(all-trans-polyprenyl)phenol + 2 reduced [2Fe-2S]-[ferredoxin] + O2 + 2 H(+) = a 2-methoxy-6-(all-trans-polyprenyl)benzene-1,4-diol + 2 oxidized [2Fe-2S]-[ferredoxin] + H2O [RHEA:81183]
  a 4-hydroxy-3-(all-trans-polyprenyl)benzoate + 2 reduced [2Fe-2S]-[ferredoxin] + O2 + 2 H(+) = a 3,4-dihydroxy-5-(all-trans-polyprenyl)benzoate + 2 oxidized [2Fe-2S]-[ferredoxin] + H2O [RHEA:81195]
Member: 4-hydroxy-3-polyprenylbenzoate 5-hydroxylase (EC 1.14.15.45); 2-methoxy-6-polyprenylphenol 4-hydroxylase (EC 1.14.15.46). Genes: COQ6 (A0A8C9N9F1)
  a 4-hydroxy-3-(all-trans-polyprenyl)benzoate + 2 reduced [2Fe-2S]-[ferredoxin] + O2 + 2 H(+) = a 3,4-dihydroxy-5-(all-trans-polyprenyl)benzoate + 2 oxidized [2Fe-2S]-[ferredoxin] + H2O [RHEA:81195]
  a 2-methoxy-6-(all-trans-polyprenyl)phenol + 2 reduced [2Fe-2S]-[ferredoxin] + O2 + 2 H(+) = a 2-methoxy-6-(all-trans-polyprenyl)benzene-1,4-diol + 2 oxidized [2Fe-2S]-[ferredoxin] + H2O [RHEA:81183]
Other members. Genes: COQ9 (A0A8C9MT45), COQ8A (A0A8C9NQW8)
